Alanine, aspartate and glutamate metabolism - Flavobacterium bizetiae
KEGG pathway fbi00250
Organism: Flavobacterium bizetiae (Prokaryotes > Bacteria > Bacteroidota > Flavobacterium)
The steps and any description are KEGG's general ones. This genome's genes are matched to them by orthology.
Class: Metabolism > Amino acid metabolism

Reactions:
L-Glutamate <=> Ammonia + 2-Oxoglutarate. L-Glutamate + NAD+ + H2O <=> 2-Oxoglutarate + Ammonia + NADH + H+ (R00243, EC 1.4.1.3). Catalysed by glutamate dehydrogenase (NAD(P)+): L0669_19510.
L-Glutamate <=> Ammonia + 2-Oxoglutarate. L-Glutamate + NADP+ + H2O <=> 2-Oxoglutarate + Ammonia + NADPH + H+ (R00248, EC 1.4.1.13, 1.4.1.3, 1.4.1.4). Catalysed by glutamate dehydrogenase (NAD(P)+): L0669_19510; glutamate dehydrogenase (NADP+): gdhA (L0669_03585); glutamate synthase (NADPH) large chain: gltB (L0669_11075); glutamate synthase (NADPH) small chain: L0669_11070.
L-Glutamine + 2-Oxoglutarate => L-Glutamate. 2 L-Glutamate + NADP+ <=> L-Glutamine + 2-Oxoglutarate + NADPH + H+ (R00114, EC 1.4.1.13). Catalysed by glutamate synthase (NADPH) large chain: gltB; glutamate synthase (NADPH) small chain: L0669_11070.
L-Glutamate => L-Glutamine. ATP + L-Glutamate + Ammonia <=> ADP + Orthophosphate + L-Glutamine (R00253, EC 6.3.1.2). Catalysed by glutamine synthetase: L0669_11960, L0669_11965.
L-Glutamine => Ammonia + L-Glutamate. L-Glutamine + H2O <=> L-Glutamate + Ammonia (R00256, EC 6.3.5.5). Catalysed by carbamoyl-phosphate synthase large subunit: carB (L0669_00560); carbamoyl-phosphate synthase small subunit: carA (L0669_01855).
L-Glutamine => Carbamoyl phosphate. 2 ATP + L-Glutamine + HCO3- + H2O <=> 2 ADP + Orthophosphate + L-Glutamate + Carbamoyl phosphate (R00575, EC 6.3.5.5). Catalysed by carbamoyl-phosphate synthase large subunit: carB; carbamoyl-phosphate synthase small subunit: carA.
2-Oxoglutaramate => 2-Oxoglutarate. 2-Oxoglutaramate + H2O <=> 2-Oxoglutarate + Ammonia (R00269, EC 3.5.1.3). Catalysed by omega-amidase: L0669_03330.
L-Glutamine => D-Glucosamine 6-phosphate. L-Glutamine + D-Fructose 6-phosphate <=> L-Glutamate + D-Glucosamine 6-phosphate (R00768, EC 2.6.1.16). Catalysed by glutamine---fructose-6-phosphate transaminase (isomerizing): glmS (L0669_04240).
L-Glutamine => 5-Phosphoribosylamine. 5-Phosphoribosylamine + Diphosphate + L-Glutamate <=> L-Glutamine + 5-Phospho-alpha-D-ribose 1-diphosphate + H2O (R01072, EC 2.4.2.14). Catalysed by amidophosphoribosyltransferase: L0669_05825.
(S)-1-Pyrroline-5-carboxylate <=> L-Glutamate. (S)-1-Pyrroline-5-carboxylate + NAD+ + 2 H2O <=> L-Glutamate + NADH + H+ (R00707, EC 1.2.1.88). Catalysed by 1-pyrroline-5-carboxylate dehydrogenase: pruA (L0669_09115).
(S)-1-Pyrroline-5-carboxylate <=> L-Glutamate. (S)-1-Pyrroline-5-carboxylate + NADP+ + 2 H2O <=> L-Glutamate + NADPH + H+ (R00708, EC 1.2.1.88). Catalysed by 1-pyrroline-5-carboxylate dehydrogenase: pruA.
Pyruvate => L-Alanine. L-Alanine + NAD+ + H2O <=> Pyruvate + Ammonia + NADH + H+ (R00396, EC 1.4.1.1). Catalysed by alanine dehydrogenase: ald (L0669_00090), L0669_16310.
2-Oxosuccinamate => Oxaloacetate. 2-Oxosuccinamate + H2O <=> Oxaloacetate + Ammonia (R00348, EC 3.5.1.3). Catalysed by omega-amidase: L0669_03330.
L-Aspartate <=> Oxaloacetate. L-Aspartate + 2-Oxoglutarate <=> Oxaloacetate + L-Glutamate (R00355, EC 2.6.1.1). Catalysed by aspartate aminotransferase: L0669_09075, L0669_11625.
L-Aspartate => Oxaloacetate. L-Aspartate + H2O + Oxygen <=> Oxaloacetate + Ammonia + Hydrogen peroxide (R00357, EC 1.4.3.16). Catalysed by L-aspartate oxidase: nadB (L0669_21400).
L-Aspartate => L-Alanine. L-Aspartate <=> L-Alanine + CO2 (R00397, EC 4.1.1.12). Catalysed by aspartate 4-decarboxylase: aspD (L0669_19825).
L-Asparagine => L-Aspartate. L-Asparagine + H2O <=> L-Aspartate + Ammonia (R00485, EC 3.5.1.1). Catalysed by L-asparaginase: L0669_06495, L0669_19830, L0669_22530.
L-Aspartate => Fumarate. L-Aspartate <=> Fumarate + Ammonia (R00490, EC 4.3.1.1). Catalysed by aspartate ammonia-lyase: aspA (L0669_14325), aspA (L0669_22525).
L-Aspartate <=> D-Aspartate (R00491, EC 5.1.1.13). Catalysed by aspartate racemase: L0669_12920.
L-Aspartate <=> L-Asparagine. ATP + L-Aspartate + L-Glutamine + H2O <=> AMP + Diphosphate + L-Asparagine + L-Glutamate (R00578, EC 6.3.5.4). Catalysed by asparagine synthase (glutamine-hydrolysing): asnB (L0669_11570), asnB (L0669_11575).
L-Aspartate => N6-(1,2-Dicarboxyethyl)-AMP. GTP + IMP + L-Aspartate <=> GDP + Orthophosphate + N6-(1,2-Dicarboxyethyl)-AMP (R01135, EC 6.3.4.4). Catalysed by adenylosuccinate synthase: L0669_03815, L0669_11410.
N6-(1,2-Dicarboxyethyl)-AMP => Fumarate. N6-(1,2-Dicarboxyethyl)-AMP <=> Fumarate + AMP (R01083, EC 4.3.2.2). Catalysed by adenylosuccinate lyase: purB (L0669_23415).
L-Aspartate => N-Carbamoyl-L-aspartate. Carbamoyl phosphate + L-Aspartate <=> Orthophosphate + N-Carbamoyl-L-aspartate (R01397, EC 2.1.3.2). Catalysed by aspartate carbamoyltransferase catalytic subunit: L0669_20230.
L-Aspartate => N-(L-Arginino)succinate. ATP + L-Citrulline + L-Aspartate <=> AMP + Diphosphate + N-(L-Arginino)succinate (R01954, EC 6.3.4.5). Catalysed by argininosuccinate synthase: L0669_14185.
N-(L-Arginino)succinate => Fumarate. N-(L-Arginino)succinate <=> Fumarate + L-Arginine (R01086, EC 4.3.2.1). Catalysed by argininosuccinate lyase: argH (L0669_14225).

Other genes on the map:
L0669_19665: FAD-dependent oxidoreductase [K29126; EC 1.4.3.11]
